Complex: Predicted complex CACNA2D1-ITGA6
Organism: Homo sapiens
Complex Portal accession: CPX-25110

Components:
ITGA6 (Integrin alpha-6, UniProt P23229)
CACNA2D1 (Voltage-dependent calcium channel subunit alpha-2/delta-1, UniProt P54289)

hu.MAP: huMAP3_05262.1
Evidence: machine learning method evidence used in automatic assertion (ECO:0008004)